A KEGG organism pathway
Organism: Pseudonocardia dioxanivorans (Prokaryotes > Bacteria > Actinomycetota > Pseudonocardia)
Genes are placed on KEGG's reference pathway by orthology. The organism may not use every step.

[Genes]
* Psed_1987: ribonuclease, Rne/Rng family [K08300; EC 3.1.26.12]
* Psed_0896: Enolase [K01689; EC 4.2.1.11]
* Psed_4663: Polyribonucleotide nucleotidyltransferase [K00962; EC 2.7.7.8]
* Psed_3068: DEAD/DEAH box helicase domain protein [K05592; EC 5.6.2.7]
* Psed_3150: ATP-dependent DNA helicase RecQ [K03654; EC 5.6.2.4]
* Psed_1993: ATP-dependent DNA helicase, RecQ family [K03654; EC 5.6.2.4]
* Psed_1667: transcription termination factor Rho [K03628]
* Psed_4651: beta-lactamase domain protein [K12574; EC 3.1.-.-]
* Psed_1584: 6-phosphofructokinase [K00850; EC 2.7.1.11]
* Psed_3485: Chaperone protein dnaK [K04043]
* Psed_6555: Chaperone protein dnaK [K04043]
* Psed_2209: Chaperone protein dnaK [K04043]
* Psed_1830: Heat shock protein 70 [K04043]
* Psed_6591: Heat shock protein 70 [K04043]
* Psed_5359: 60 kDa chaperonin [K04077; EC 5.6.1.7]
* Psed_0633: chaperonin GroEL [K04077; EC 5.6.1.7]
* Psed_5716: 60 kDa chaperonin [K04077; EC 5.6.1.7]
* Psed_1836: Polyphosphate kinase [K00937; EC 2.7.4.1]
* Psed_2638: polyphosphate kinase 2 [K22468; EC 2.7.4.34]
* Psed_6672: polynucleotide adenylyltransferase/metal dependent phosphohydrolase [K00970; EC 2.7.7.19]

The pathway described above: RNA degradation - Pseudonocardia dioxanivorans
KEGG pathway pdx03018
Class: Genetic Information Processing > Folding, sorting and degradation
